EMBL GEMs Algibacter aquaticus SK 16: genome-scale metabolic model of Algibacter aquaticus SK 16
Built automatically with CarveMe from the RefSeq genome (Machado et al. 2018, PMID 30192979).

The model has 1518 reactions, 1131 metabolites and 590 genes. Metabolites by compartment: cytosol 816, periplasm 176, extracellular space 139.
The model file names no subsystems; reactions are grouped by the subsystem or pathway that their identifiers have in BiGG, VMH, KEGG or MetaCyc, so a group may be only a fragment of its pathway.

Subsystems (reactions, genes):
- Exchange and demand reactions: 141, 0
- Cell Envelope Biosynthesis: 116, 38
- Cofactor and Prosthetic Group Biosynthesis: 113, 96
- Glycerophospholipid metabolism: 108, 8
- Nucleotide Salvage Pathway: 90, 43
- Transport, Inner Membrane: 87, 21
- Alternate Carbon Metabolism: 60, 46
- Transport, Outer Membrane Porin: 60, 4
- Transport: 59, 30
- Lipopolysaccharide Biosynthesis / Recycling: 46, 19
- Membrane Lipid Metabolism: 42, 24
- Murein Recycling: 31, 15
- Transport, extracellular: 30, 16
- Inorganic Ion Transport and Metabolism: 30, 14
- Arginine and proline metabolism: 25, 20
- Purine and Pyrimidine Biosynthesis: 23, 20
- Reactions with no subsystem: 21, 14
- Tyrosine, Tryptophan, and Phenylalanine Metabolism: 20, 20
- Glycolysis / Gluconeogenesis: 19, 21
- Valine, leucine, and isoleucine metabolism: 17, 11
- Lysine metabolism: 16, 8
- Methionine Metabolism: 16, 12
- Cysteine Metabolism: 14, 20
- Histidine metabolism: 14, 13
- Threonine and Lysine Metabolism: 13, 13
- Folate Metabolism: 13, 6
- Transport, Outer Membrane: 12, 5
- Oxidative Phosphorylation: 12, 16
- Citric Acid Cycle: 11, 12
- Pentose phosphate pathway: 11, 8
- Nitrogen metabolism: 10, 6
- Membrane Metabolism: 10, 1
- Amino acids and related molecules: 9, 4
- Murein Biosynthesis: 9, 5
- Glycine and Serine Metabolism: 8, 8
- Lipids: 7, 6
- Anaplerotic Reactions: 6, 8
- NAD Metabolism: 6, 5
- Tyrosine metabolism: 5, 6
- 4 hydroxyphenylacetate catabolism: 5, 2
- Galactose metabolism: 5, 3
- Pyruvate metabolism: 5, 4
- Alanine and Aspartate Metabolism: 5, 7
- Aromatic Compound degradation: 5, 0
- Valine, leucine and isoleucine degradation: 5, 2
- Glutamate metabolism: 5, 8
- Glucan Metabolism: 5, 3
- PHAs Metabolism: 4, 0
- Coenzymes and prosthetic groups: 4, 3
- Pyrimidine metabolism: 4, 3
- Fatty acid synthesis: 4, 2
- Central Metabolism: 4, 7
- Fatty Acid Degradation: 3, 3
- Riboflavin metabolism: 3, 3
- Vitamins and Cofactor Biosynthesis: 3, 3
- Nucleotides and nucleic acids: 3, 2
- Lysine biosynthesis: 3, 2
- Nucleotide Metabolism: 3, 3
- TCA cycle: 3, 4
- Sterol Biosynthesis: 3, 1
- Fatty acid activation: 3, 2
- Fatty Acid Metabolism: 3, 1
- Glyoxylate and dicarboxylate metabolism: 3, 1
- Energy Metabolism: 3, 1
- Carbohydrates and related molecules: 3, 1
- Glycine, serine, alanine, and threonine metabolism: 3, 2
- Aromatic Compounds Degradation, B Ketoadipate pathway: 3, 1
- Sulfur metabolism: 3, 2
- Nucleotides: 2, 3
- Amino Acid Metabolism: 2, 2
- Methylglyoxal Metabolism: 2, 1
- Respiratory chain: 2, 1
- Starch and sucrose metabolism: 2, 1
- Cellulose Metabolism: 2, 1
- Membrane bioenergetics: 2, 1
- Purine metabolism: 2, 2
- Other Amino Acid Metabolism: 2, 2
- Polyprenyl Metabolism: 2, 1
- Glutathione metabolism: 2, 1
- Laminarine Metabolism: 2, 2
- Biomass and maintenance functions: 2, 3
- Gluconeogenesis: 2, 1
- Respiration: 2, 2
- Pentose and glucuronate interconversions: 2, 0
- Xylan Metabolism: 2, 1
- Ubiquinone and other terpenoid-quinone biosynthesis: 1, 1
- Urea cycle and metabolism of amino groups: 1, 0
- Aminosugars metabolism: 1, 0
- IMP Biosynthesis: 1, 2
- Glycerolipid metabolism: 1, 1
- 1 2 Propanediol Catabolism: 1, 0
- Phenylalanine, tyrosine and tryptophan biosynthesis: 1, 2
- ROS Detoxification: 1, 1
- Transport, ABC system: 1, 0
- Alternate Carbon and Nitrogen source, Amines and Polyamines Metabolism: 1, 1
- Folate biosynthesis: 1, 1
- Photosynthesis: 1, 0
- Glycolysis: 1, 2
- Putative Transporters: 1, 0
- Butanoate metabolism: 1, 2
- Terpenoid backbone biosynthesis: 1, 1
- Fatty acid elongation: 1, 2
- Other: 1, 0
- Nitrite metabolism: 1, 1
- Arabinogalactan biosynthesis: 1, 1
- ORN transport: 1, 0
- Propanoate metabolism: 1, 1
- Redox Metabolism: 1, 1
- Vitamin B6 metabolism: 1, 1
- Pyridoxine Metabolism: 1, 1
- Raffinose Metabolism: 1, 1
- Alternate Carbon source: 1, 1
- Fructose and mannose metabolism: 1, 0
- Secondary transporters: 1, 1
- Oxidoreduction of electron transfer metabolites: 1, 1
- SUCC transport: 1, 1
- SUC transport: 1, 0
- Lipopolysaccharide biosynthesis: 1, 1
- Cofactor and Prosthetic Group Metabolism: 1, 3
- Tryptophan metabolism: 1, 1
- UREA CYCLE: 1, 0

Biomass reaction Biomass reaction: 0.000215957 10-Formyltetrahydrofolate + 0.497466 L-Alanine + 0.000215957 S-Adenosyl-L-methionine + 0.286451 L-Arginine + 0.233442 L-Asparagine + 0.233442 L-Aspartate + 52.4155 ATP + 0.00504062 Calcium + 0.00504062 Chloride + 0.000557809 Coenzyme A + 9.68419e-05 Co2+ + 0.129292 CTP + 0.000686609 Cu2+ + 0.0886878 L-Cysteine + 0.0253397 DATP + 0.0261638 DCTP + 0.0261638 DGTP + 0.0253397 DTTP + 0.000215957 Flavin adenine dinucleotide oxidized + 0.00650293 Fe2+ + 0.00756142 Fe3+ + 0.254849 L-Glutamine + 0.254849 L-Glutamate + 0.59329 Glycine + 0.208303 GTP + 47.0666 H2O + 0.0917461 L-Histidine + 0.281354 L-Isoleucine + 0.189029 Potassium + 0.436303 L-Leucine + 0.332324 L-Lysine + 0.148832 L-Methionine + 0.00840103 Magnesium + 0.000215957 5,10-Methylenetetrahydrofolate + 0.000669178 Mn2+ + 9.68419e-05 Menaquinol 8 + 0.00177318 Nicotinamide adenine dinucleotide + 0.000432883 Nicotinamide adenine dinucleotide phosphate + 0.179414 L-Phenylalanine + 0.214074 L-Proline + 0.000215957 Pyridoxal 5'-phosphate + 0.000215957 Riboflavin + 0.208977 L-Serine + 0.004201 Sulfate + 0.000215957 5,6,7,8-Tetrahydrofolate + 0.000215957 Thiamine diphosphate + 0.245675 L-Threonine + 0.0550478 L-Tryptophan + 0.133541 L-Tyrosine + 0.0968419 Undecaprenyl-diphospho-N-acetylmuramoyl-(N-acetylglucosamine)-L-ala-D-glu-meso-2,6-diaminopimeloyl-D-ala-D-ala + 0.139553 UTP + 0.409798 L-Valine + 0.000330231 Zinc => 52.2462 ADP + 52.2462 H+ + 52.242 Phosphate + 0.749462 Diphosphate